One subsystem of Gut microbiome atlas model msp_0617, a genome-scale metabolic model of unclassified Sutterellaceae (metagenomic species pangenome msp_0617): 6 reactions.
The model file names no subsystems; reactions are grouped by the subsystem or pathway that their identifiers have in BiGG, VMH, KEGG or MetaCyc, so a group may be only a fragment of its pathway.

- H2O + Formylanthranilate ⇌ Formate + H+ + Anthranilate in the cytosol. N-Formylanthranilate amidohydrolase (EC 3.5.1.9), no gene assigned.
- H2O + N-Formylkynurenine ⇌ Formate + H+ + L-Kynurenine in the cytosol. N-Formyl-L-kynurenine amidohydrolase (EC 3.5.1.9), no gene assigned.
- H2O + 5-Hydroxy-N-formylkynurenine ⇌ Formate + H+ + 5-Hydroxykynurenine in the cytosol. Aryl-formylamine amidohydrolase (EC 3.5.1.9), no gene assigned.
- H2O + NAD + Indoleacetaldehyde → NADH + 2 H+ + Indoleacetate in the cytosol. Indole-3-acetaldehyde:NAD+ oxidoreductase (EC 1.2.1.3), no gene assigned.
- 2 H2O + 3-Indoleacetonitrile ⇌ NH3 + Indoleacetate in the cytosol. 3-Indoleacetonitrile aminohydrolase (EC 3.5.5.1), no gene assigned.
- H2O + NAD + 5-Hydroxyindoleacetaldehyde → NADH + 2 H+ + 5-Hydroxyindoleacetate in the cytosol. 5-Hydroxyindoleacetaldehyde:NAD+ oxidoreductase (EC 1.2.1.3), no gene assigned.

Subsystem: Tryptophan metabolism